L-lysine biosynthesis via DAP pathway in Rubrobacter xylanophilus DSM 9941

Class: Amino-acid biosynthesis. Proteins placed by automatic annotation (unreviewed entries).

Sub-pathway: (S)-tetrahydrodipicolinate from L-aspartate
Step 1 of 4: aspartate kinase (EC 2.7.2.4). Genes: Rxyl_1090 (Q1AX22), Rxyl_0098 (Q1AZV0)
  L-aspartate + ATP = 4-phospho-L-aspartate + ADP [RHEA:23776]
Step 3 of 4: 4-hydroxy-tetrahydrodipicolinate synthase (EC 4.3.3.7). Genes: dapA (Rxyl_0097, Q1AZV1)
  L-aspartate 4-semialdehyde + pyruvate = (2S,4S)-4-hydroxy-2,3,4,5-tetrahydrodipicolinate + H2O + H(+) [RHEA:34171]

Sub-pathway: LL-2,6-diaminopimelate from (S)-tetrahydrodipicolinate (succinylase route)
Step 3 of 3: succinyl-diaminopimelate desuccinylase (EC 3.5.1.18). Genes: Rxyl_2475 (Q1AT76)
  N-succinyl-(2S,6S)-2,6-diaminopimelate + H2O = (2S,6S)-2,6-diaminopimelate + succinate [RHEA:22608]

Sub-pathway: DL-2,6-diaminopimelate from LL-2,6-diaminopimelate
Step 1 of 1: diaminopimelate epimerase (EC 5.1.1.7). Genes: dapF (Rxyl_0095, Q1AZV3)
  (2S,6S)-2,6-diaminopimelate = meso-2,6-diaminopimelate [RHEA:15393]

Sub-pathway: L-lysine from DL-2,6-diaminopimelate
Step 1 of 1: diaminopimelate decarboxylase (EC 4.1.1.20). Genes: lysA (Rxyl_0075, Q1AZX2)
  meso-2,6-diaminopimelate + H(+) = L-lysine + CO2 [RHEA:15101]
